Protoheme biosynthesis in Puccinia coronata f. sp. avenae

Class: Porphyrin-containing compound metabolism. Proteins placed by automatic annotation (unreviewed entries).

Sub-pathway: protoheme from protoporphyrin-IX
Step 1 of 1: protoporphyrin ferrochelatase (EC 4.98.1.1). Genes: PCANC_07609 (A0A2N5VKB8)
  heme b + 2 H(+) = protoporphyrin IX + Fe(2+) [RHEA:22584]
